# Thhalv10028235m.g targets

Organism: Eutrema salsugineum
Source: PlantRegMap
Method: promoter scan with the factor's binding motif, no further support

Genes with the motif in their promoter (368):
Thhalv10000191m.g, Thhalv10000203m.g, Thhalv10000220m.g, Thhalv10000231m.g, Thhalv10000255m.g, Thhalv10000329m.g, Thhalv10000353m.g, Thhalv10000365m.g, Thhalv10000408m.g, Thhalv10000433m.g, Thhalv10000502m.g, Thhalv10000629m.g, Thhalv10000671m.g, Thhalv10000696m.g, Thhalv10000755m.g, Thhalv10000865m.g, Thhalv10000941m.g, Thhalv10000962m.g, Thhalv10000981m.g, Thhalv10001104m.g, Thhalv10001165m.g, Thhalv10001173m.g, Thhalv10001190m.g, Thhalv10001303m.g, Thhalv10001344m.g,
Thhalv10001404m.g, Thhalv10001530m.g, Thhalv10001676m.g, Thhalv10001775m.g, Thhalv10001816m.g, Thhalv10001818m.g, Thhalv10001926m.g, Thhalv10002040m.g, Thhalv10002138m.g, Thhalv10002164m.g, Thhalv10002198m.g, Thhalv10002234m.g, Thhalv10002239m.g, Thhalv10002243m.g, Thhalv10002250m.g, Thhalv10002251m.g, Thhalv10002266m.g, Thhalv10002276m.g, Thhalv10002424m.g, Thhalv10002611m.g, Thhalv10002663m.g, Thhalv10002674m.g, Thhalv10002757m.g, Thhalv10002771m.g, Thhalv10002792m.g,
Thhalv10002832m.g, Thhalv10003038m.g, Thhalv10003066m.g, Thhalv10003101m.g, Thhalv10003170m.g, Thhalv10003188m.g, Thhalv10003303m.g, Thhalv10003304m.g, Thhalv10003316m.g, Thhalv10003330m.g, Thhalv10003384m.g, Thhalv10003438m.g, Thhalv10003491m.g, Thhalv10003768m.g, Thhalv10003881m.g, Thhalv10003933m.g, Thhalv10004075m.g, Thhalv10004217m.g, Thhalv10004219m.g, Thhalv10004276m.g, Thhalv10004414m.g, Thhalv10004534m.g, Thhalv10004715m.g, Thhalv10004977m.g, Thhalv10005264m.g,
Thhalv10005296m.g, Thhalv10005348m.g, Thhalv10005358m.g, Thhalv10005411m.g, Thhalv10005507m.g, Thhalv10005531m.g, Thhalv10005549m.g, Thhalv10005619m.g, Thhalv10005631m.g, Thhalv10005648m.g, Thhalv10006153m.g, Thhalv10006308m.g, Thhalv10006314m.g, Thhalv10006319m.g, Thhalv10006402m.g, Thhalv10006850m.g, Thhalv10006866m.g, Thhalv10007090m.g, Thhalv10007197m.g, Thhalv10007300m.g, Thhalv10007419m.g, Thhalv10007429m.g, Thhalv10007459m.g, Thhalv10007476m.g, Thhalv10007493m.g,
Thhalv10007517m.g, Thhalv10007611m.g, Thhalv10007614m.g, Thhalv10007924m.g, Thhalv10007947m.g, Thhalv10007949m.g, Thhalv10008161m.g, Thhalv10008391m.g, Thhalv10008406m.g, Thhalv10008691m.g, Thhalv10008737m.g, Thhalv10008848m.g, Thhalv10008898m.g, Thhalv10008929m.g, Thhalv10008956m.g, Thhalv10009013m.g, Thhalv10009276m.g, Thhalv10009480m.g, Thhalv10009567m.g, Thhalv10009598m.g, Thhalv10009649m.g, Thhalv10009704m.g, Thhalv10009766m.g, Thhalv10009769m.g, Thhalv10009781m.g,
Thhalv10009786m.g, Thhalv10009818m.g, Thhalv10009955m.g, Thhalv10010080m.g, Thhalv10010082m.g, Thhalv10010159m.g, Thhalv10010221m.g, Thhalv10010237m.g, Thhalv10010448m.g, Thhalv10010535m.g, Thhalv10010540m.g, Thhalv10010607m.g, Thhalv10010838m.g, Thhalv10010954m.g, Thhalv10010970m.g, Thhalv10011055m.g, Thhalv10011096m.g, Thhalv10011107m.g, Thhalv10011127m.g, Thhalv10011176m.g, Thhalv10011206m.g, Thhalv10011233m.g, Thhalv10011264m.g, Thhalv10011315m.g, Thhalv10011317m.g,
Thhalv10011387m.g, Thhalv10011507m.g, Thhalv10011893m.g, Thhalv10011973m.g, Thhalv10012047m.g, Thhalv10012210m.g, Thhalv10012222m.g, Thhalv10012353m.g, Thhalv10012406m.g, Thhalv10013135m.g, Thhalv10013256m.g, Thhalv10013289m.g, Thhalv10013376m.g, Thhalv10013441m.g, Thhalv10013539m.g, Thhalv10013622m.g, Thhalv10013999m.g, Thhalv10014051m.g, Thhalv10014333m.g, Thhalv10014417m.g, Thhalv10014478m.g, Thhalv10014596m.g, Thhalv10014635m.g, Thhalv10014692m.g, Thhalv10014767m.g,
Thhalv10014825m.g, Thhalv10014897m.g, Thhalv10014931m.g, Thhalv10014941m.g, Thhalv10014946m.g, Thhalv10015202m.g, Thhalv10015206m.g, Thhalv10015297m.g, Thhalv10015326m.g, Thhalv10015354m.g, Thhalv10015409m.g, Thhalv10015420m.g, Thhalv10015520m.g, Thhalv10015537m.g, Thhalv10015652m.g, Thhalv10015653m.g, Thhalv10015798m.g, Thhalv10015838m.g, Thhalv10015990m.g, Thhalv10015996m.g, Thhalv10016019m.g, Thhalv10016366m.g, Thhalv10016373m.g, Thhalv10016377m.g, Thhalv10016490m.g,
Thhalv10016491m.g, Thhalv10016569m.g, Thhalv10016577m.g, Thhalv10016596m.g, Thhalv10016688m.g, Thhalv10016729m.g, Thhalv10016750m.g, Thhalv10016770m.g, Thhalv10017085m.g, Thhalv10017144m.g, Thhalv10017215m.g, Thhalv10017243m.g, Thhalv10017370m.g, Thhalv10017423m.g, Thhalv10017540m.g, Thhalv10017606m.g, Thhalv10017711m.g, Thhalv10017745m.g, Thhalv10017771m.g, Thhalv10017787m.g, Thhalv10017837m.g, Thhalv10017857m.g, Thhalv10017890m.g, Thhalv10018211m.g, Thhalv10018351m.g,
Thhalv10018453m.g, Thhalv10018604m.g, Thhalv10018689m.g, Thhalv10018699m.g, Thhalv10018814m.g, Thhalv10018903m.g, Thhalv10018947m.g, Thhalv10019083m.g, Thhalv10019390m.g, Thhalv10019391m.g, Thhalv10019470m.g, Thhalv10019501m.g, Thhalv10019553m.g, Thhalv10019589m.g, Thhalv10019746m.g, Thhalv10019761m.g, Thhalv10019829m.g, Thhalv10020015m.g, Thhalv10020076m.g, Thhalv10020123m.g, Thhalv10020297m.g, Thhalv10020526m.g, Thhalv10020560m.g, Thhalv10020689m.g, Thhalv10020717m.g,
Thhalv10020720m.g, Thhalv10020817m.g, Thhalv10021064m.g, Thhalv10021071m.g, Thhalv10021187m.g, Thhalv10021337m.g, Thhalv10021662m.g, Thhalv10021760m.g, Thhalv10021955m.g, Thhalv10022069m.g, Thhalv10022086m.g, Thhalv10022163m.g, Thhalv10022330m.g, Thhalv10022343m.g, Thhalv10022346m.g, Thhalv10022464m.g, Thhalv10022656m.g, Thhalv10022662m.g, Thhalv10022763m.g, Thhalv10022771m.g, Thhalv10022852m.g, Thhalv10022947m.g, Thhalv10022957m.g, Thhalv10022962m.g, Thhalv10022969m.g,
Thhalv10022994m.g, Thhalv10023037m.g, Thhalv10023054m.g, Thhalv10023055m.g, Thhalv10023075m.g, Thhalv10023090m.g, Thhalv10023238m.g, Thhalv10023251m.g, Thhalv10023374m.g, Thhalv10023481m.g, Thhalv10023518m.g, Thhalv10023523m.g, Thhalv10023643m.g, Thhalv10023712m.g, Thhalv10023737m.g, Thhalv10023880m.g, Thhalv10023892m.g, Thhalv10023929m.g, Thhalv10023963m.g, Thhalv10024040m.g, Thhalv10024044m.g, Thhalv10024530m.g, Thhalv10024561m.g, Thhalv10024670m.g, Thhalv10024822m.g,
Thhalv10024869m.g, Thhalv10025158m.g, Thhalv10025182m.g, Thhalv10025227m.g, Thhalv10025386m.g, Thhalv10025432m.g, Thhalv10025433m.g, Thhalv10025443m.g, Thhalv10025458m.g, Thhalv10025567m.g, Thhalv10025598m.g, Thhalv10025659m.g, Thhalv10025976m.g, Thhalv10026110m.g, Thhalv10026128m.g, Thhalv10026196m.g, Thhalv10026223m.g, Thhalv10026310m.g, Thhalv10026346m.g, Thhalv10026496m.g, Thhalv10026596m.g, Thhalv10026639m.g, Thhalv10026744m.g, Thhalv10026749m.g, Thhalv10026763m.g,
Thhalv10026789m.g, Thhalv10026911m.g, Thhalv10026924m.g, Thhalv10027129m.g, Thhalv10027156m.g, Thhalv10027195m.g, Thhalv10027241m.g, Thhalv10027292m.g, Thhalv10027293m.g, Thhalv10027406m.g, Thhalv10027427m.g, Thhalv10027515m.g, Thhalv10027597m.g, Thhalv10027602m.g, Thhalv10027673m.g, Thhalv10027719m.g, Thhalv10027842m.g, Thhalv10027970m.g, Thhalv10028031m.g, Thhalv10028050m.g, Thhalv10028063m.g, Thhalv10028069m.g, Thhalv10028090m.g, Thhalv10028266m.g, Thhalv10028276m.g,
Thhalv10028308m.g, Thhalv10028323m.g, Thhalv10028352m.g, Thhalv10028633m.g, Thhalv10028709m.g, Thhalv10029031m.g, Thhalv10029096m.g, Thhalv10029192m.g, Thhalv10029216m.g, Thhalv10029267m.g, Thhalv10029281m.g, Thhalv10029331m.g, Thhalv10029383m.g, Thhalv10029448m.g, Thhalv10029498m.g, Thhalv10029511m.g, Thhalv10029514m.g, Thhalv10029521m.g
